Naphthalene degradation - Weissella sagaensis
KEGG pathway wsa00626
Organism: Weissella sagaensis (Prokaryotes > Bacteria > Bacilli > Weissella)
The steps and any description are KEGG's general ones. This genome's genes are matched to them by orthology.
Only part of this genome's gene assignments is listed here.
Class: Metabolism > Xenobiotics biodegradation and metabolism

Reactions
- 1-Hydroxymethylnaphthalene => 1-Naphthaldehyde. 1-Hydroxymethylnaphthalene + NAD+ <=> 1-Naphthaldehyde + NADH + H+ (R06917, EC 1.1.1.1). Catalysed by acetaldehyde dehydrogenase / alcohol dehydrogenase: adhE (AB9G37_08375).
- (2-Naphthyl)methanol => 2-Naphthaldehyde. (2-Naphthyl)methanol + NAD+ <=> 2-Naphthaldehyde + NADH + H+ (R06927, EC 1.1.1.1). Catalysed by acetaldehyde dehydrogenase / alcohol dehydrogenase: adhE.
